MapMan bin: Protein biosynthesis > ribosome biogenesis > rRNA maturation > rRNA methylation > rRNA adenosine dimethylase *(DIM1A)
Species: Solanum tuberosum
Database: MapMan bin assignment (Mercator4 v7, UniTato)
Identifier: 17.1.1.10.1
Parent bin: Protein biosynthesis > ribosome biogenesis > rRNA maturation > rRNA methylation

Genes assigned to this bin (1):
- Soltu.DM.01G040190
